Pathway: Sulfur metabolism - Purpureocillium lilacinum
KEGG pathway plj00920
Organism: Purpureocillium lilacinum (Eukaryotes > Fungi > Ascomycetes > Sordariomycetes)
Derived from the reference map by orthology, which does not show that the pathway is active here.
Class: Metabolism > Energy metabolism

Assimilatory sulfate reduction, sulfate => H2S (module M00176, partly present):
1) Sulfate <=> Adenylyl sulfate. ATP + Sulfate <=> Diphosphate + Adenylyl sulfate (R00529, EC 2.7.7.4). Catalysed by sulfate adenylyltransferase: PLICBS_001461 (28882516).
2) Adenylyl sulfate => 3'-Phosphoadenylyl sulfate. Reaction R00509. No gene is listed for this step.
3) 3'-Phosphoadenylyl sulfate => Sulfite. Thioredoxin + 3'-Phosphoadenylyl sulfate <=> Thioredoxin disulfide + Sulfite + Adenosine 3',5'-bisphosphate (R02021, EC 1.8.4.8). Catalysed by phosphoadenosine phosphosulfate reductase: PLICBS_003348 (28888138).
4) Sulfite <=> Hydrogen sulfide. Hydrogen sulfide + 3 NADP+ + 3 H2O <=> Sulfite + 3 NADPH + 3 H+ (R00858, EC 1.8.1.2). Catalysed by sulfite reductase (NADPH) flavoprotein alpha-component: PLICBS_006028 (28884816); sulfite reductase (NADPH) hemoprotein beta-component: PLICBS_004690 (28890989).

Further reactions:
  O-Acetyl-L-serine + Hydrogen sulfide => L-Cysteine. O-Acetyl-L-serine + Hydrogen sulfide <=> L-Cysteine + Acetate (R00897, EC 2.5.1.47). Catalysed by cysteine synthase: PLICBS_002968 (28887734), PLICBS_004509 (28891194); O-acetylhomoserine/O-acetylserine sulfhydrylase: PLICBS_008214 (28889341).
  Sulfate <=> Adenylyl sulfate. ADP + Sulfate <=> Orthophosphate + Adenylyl sulfate (R00530, EC 2.7.7.5). Catalysed by sulfate adenylyltransferase (ADP) / ATP adenylyltransferase: PLICBS_003278 (28888066).
  3'-Phosphoadenylyl sulfate => Adenylyl sulfate. 3'-Phosphoadenylyl sulfate + H2O <=> Adenylyl sulfate + Orthophosphate (R00508, EC 3.1.3.7). Catalysed by 3'(2'), 5'-bisphosphate nucleotidase: PLICBS_007643 (28886148), PLICBS_002675 (28887427), PLICBS_007998 (28889576).
  Sulfite => Sulfate. Sulfite + Oxygen + H2O <=> Sulfate + Hydrogen peroxide (R00533, EC 1.8.3.1). Catalysed by sulfite oxidase: PLICBS_000218 (28883852), PLICBS_008790 (28889786).
  O-Succinyl-L-homoserine + Hydrogen sulfide => Succinate + L-Homocysteine. O-Succinyl-L-homoserine + Hydrogen sulfide <=> L-Homocysteine + Succinate (R01288, EC 2.5.1.48). Catalysed by cystathionine gamma-synthase: PLICBS_005686 (28884430), PLICBS_008347 (28889186), PLICBS_004055 (28891783), PLICBS_006455 (28892515).
  Hydrogen sulfide => S-Sulfanylglutathione. Hydrogen sulfide + Glutathione + Quinone <=> S-Sulfanylglutathione + Hydroquinone (R11929, EC 1.8.5.8). Catalysed by eukaryotic sulfide quinone oxidoreductase: PLICBS_001761 (28882190).
  Thiosulfate => Sulfite. Thiosulfate + Cyanide ion <=> Sulfite + Thiocyanate (R01931, EC 2.8.1.1). Catalysed by thiosulfate/3-mercaptopyruvate sulfurtransferase: PLICBS_004571 (28891117).
  L-Homoserine => O-Succinyl-L-homoserine. Succinyl-CoA + L-Homoserine <=> CoA + O-Succinyl-L-homoserine (R01777, EC 2.3.1.46). Catalysed by homoserine O-acetyltransferase/O-succinyltransferase: PLICBS_000458 (28883595), PLICBS_006651 (28892680).
